One subsystem of Path2Models BMID000000141973, a genome-scale metabolic model of Rickettsia parkeri (strain Portsmouth): 4 reactions and 5 genes.
The model assigns no subsystems; reactions are grouped by the KEGG pathway of their KEGG reaction, so a group may be only a fragment of its pathway. Arrows are two-way because the pipeline did not curate directions.

reaction | equation | compartment | EC | gene rule | PMID
Acetyl-CoA:acetyl-CoA C-acetyltransferase | CoA + acetoacetyl-CoA(4-) ⇌ 2 acetyl-CoA(4-) | intracellular | 2.3.1.16, 2.3.1.9 | MC1_06330 | -
Propanoyl-CoA:carbon-dioxide ligase (ADP-forming) | H(+) + (S)-methylmalonyl-CoA(5-) + ADP + phosphate ⇌ ATP + bicarbonate + propionyl-CoA(4-) | intracellular | 6.4.1.3 | MC1_05340 or MC1_05345 | -
Succinate:CoA ligase (ADP-forming) | ADP + phosphate + succinyl-CoA(5-) ⇌ CoA + succinate(2-) + ATP | intracellular | 6.2.1.4, 6.2.1.5 | MC1_03375 or MC1_03380 | -
Succinate:CoA ligase (GDP-forming) | H(+) + CoA + succinate(2-) + GTP ⇌ GDP(2-) + phosphate + succinyl-CoA(5-) | intracellular | 6.2.1.4 | MC1_03375 or MC1_03380 | -

Genes: MC1_03375, MC1_03380, MC1_06330, MC1_05340, MC1_05345

Subsystem: Propanoate metabolism